L-tryptophan biosynthesis in Cellvibrio japonicus Ueda107

Class: Amino-acid biosynthesis. Proteins placed by automatic annotation (unreviewed entries).

Sub-pathway: L-tryptophan from chorismate
Step 1 of 5: anthranilate synthase (EC 4.1.3.27). Genes: trpE (CJA_2663, B3PLP3)
  chorismate + L-glutamine = anthranilate + pyruvate + L-glutamate + H(+) [RHEA:21732]
Step 4 of 5: indole-3-glycerol-phosphate synthase (EC 4.1.1.48). Genes: trpC (CJA_2660, B3PLP0)
  1-(2-carboxyphenylamino)-1-deoxy-D-ribulose 5-phosphate + H(+) = (1S,2R)-1-C-(indol-3-yl)glycerol 3-phosphate + CO2 + H2O [RHEA:23476]
Step 5 of 5: tryptophan synthase (EC 4.2.1.20). Genes: trpB (CJA_1751, B3PFN9), trpA (CJA_1752, B3PFP0)
  (1S,2R)-1-C-(indol-3-yl)glycerol 3-phosphate + L-serine = D-glyceraldehyde 3-phosphate + L-tryptophan + H2O [RHEA:10532]
